Gemmobacter-aquarius (paromita98/RECONSTRUCTION-OF-GENOME-SCALE-METABOLIC-MODEL): ppGpp biosynthesis
Organism: Paragemmobacter aquarius
16 reactions and 3 genes.

1. ATP:2'-deoxy-5-hydroxymethylcytidine-5'-diphosphate phosphotransferase, EC 2.7.4.6
   ATP + 2'-Deoxy-5-hydroxymethylcytidine-5'-diphosphate <-> ADP + 2'-Deoxy-5-hydroxymethylcytidine-5'-triphosphate  (cytosol)
   Genes: NZ_CP028918_1_1861763_1861344

2. ATP:UDP phosphotransferase, EC 2.7.4.6
   ATP + UDP <-> ADP + UTP  (cytosol)
   Genes: NZ_CP028918_1_1861763_1861344

3. ATP:GDP phosphotransferase, EC 2.7.4.6
   ATP + GDP <-> ADP + GTP  (cytosol)
   Genes: NZ_CP028918_1_1861763_1861344

4. ATP:nucleoside-diphosphate phosphotransferase, EC 2.7.4.6
   ATP + NDP <-> ADP + NTP  (cytosol)
   Genes: NZ_CP028918_1_1861763_1861344

5. ATP:GTP 3'-diphosphotransferase, EC 2.7.6.5
   ATP + GTP -> 2 H+ + AMP + Guanosine 5'-triphosphate,3'-diphosphate  (cytosol)
   Genes: NZ_CP028918_1_2931787_2929745

6. Guanosine 3'-diphosphate 5'-triphosphate 5'-phosphohydrolase, EC 3.6.1.11
   H2O + Guanosine 5'-triphosphate,3'-diphosphate -> Phosphate + H+ + Guanosine 3',5'-bis(diphosphate)  (cytosol)

7. guanosine-3',5'-bis(diphosphate) 3'-diphosphohydrolase, EC 3.1.7.2
   H2O + Guanosine 3',5'-bis(diphosphate) -> PPi + GDP  (cytosol)
   Genes: NZ_CP028918_1_2931772_2929745

8. ATP:CDP phosphotransferase, EC 2.7.4.6
   ATP + CDP <-> ADP + CTP  (cytosol)
   Genes: NZ_CP028918_1_1861763_1861344

9. ATP:IDP phosphotransferase, EC 2.7.4.6
   ATP + IDP <-> ADP + ITP  (cytosol)
   Genes: NZ_CP028918_1_1861763_1861344

10. ATP:dADP phosphotransferase, EC 2.7.4.6
   ATP + dADP <-> ADP + dATP  (cytosol)
   Genes: NZ_CP028918_1_1861763_1861344

11. ATP:dGDP phosphotransferase, EC 2.7.4.6
   ATP + dGDP <-> ADP + dGTP  (cytosol)
   Genes: NZ_CP028918_1_1861763_1861344

12. ATP:dTDP phosphotransferase, EC 2.7.4.6
   ATP + dTDP <-> ADP + TTP  (cytosol)
   Genes: NZ_CP028918_1_1861763_1861344

13. ATP:dCDP phosphotransferase, EC 2.7.4.6
   ATP + dCDP <-> ADP + dCTP  (cytosol)
   Genes: NZ_CP028918_1_1861763_1861344

14. ATP:dUDP phosphotransferase, EC 2.7.4.6
   ATP + dUDP <-> ADP + dUTP  (cytosol)
   Genes: NZ_CP028918_1_1861763_1861344

15. ATP:dIDP phosphotransferase, EC 2.7.4.6
   ATP + dIDP <-> ADP + dITP  (cytosol)
   Genes: NZ_CP028918_1_1861763_1861344

16. GDP diphosphokinase, EC 2.7.6.5
   ATP + GDP -> 2 H+ + AMP + Guanosine 3',5'-bis(diphosphate)  (cytosol)
   Genes: NZ_CP028918_1_2931787_2929745